Clusters of the STRING functional association network
Organism: Streptomyces xanthophaeus

Tetrahydrofolate interconversion: GCA_000725805_00867, GCA_000725805_01894, GCA_000725805_03612, GCA_000725805_06494, GCA_000725805_07546
De novo UMP biosynthetic process, and Permease family: GCA_000725805_00755, GCA_000725805_01214, GCA_000725805_01778, GCA_000725805_01973, GCA_000725805_04377, GCA_000725805_04584, GCA_000725805_04877, GCA_000725805_04878, GCA_000725805_04879, GCA_000725805_04880, GCA_000725805_04881, GCA_000725805_04882, GCA_000725805_04883, GCA_000725805_04884, GCA_000725805_06033
De novo UMP biosynthetic process: GCA_000725805_01778, GCA_000725805_04377, GCA_000725805_04877, GCA_000725805_04878, GCA_000725805_04879, GCA_000725805_04880, GCA_000725805_04881, GCA_000725805_04882, GCA_000725805_04883, GCA_000725805_04884
Carbamoyl-phosphate synthase (glutamine-hydrolyzing) activity, and Aspartate/ornithine carbamoyltransferase, Asp/Orn binding domain: GCA_000725805_04879, GCA_000725805_04880, GCA_000725805_04881, GCA_000725805_04882, GCA_000725805_04883
Mixed, incl. IMP dehydrogenase activity, and Nucleoside phosphate catabolic process: GCA_000725805_00090, GCA_000725805_00190, GCA_000725805_00370, GCA_000725805_01263, GCA_000725805_02018, GCA_000725805_03032, GCA_000725805_03383, GCA_000725805_04816, GCA_000725805_04911, GCA_000725805_05369, GCA_000725805_05571, GCA_000725805_05772, GCA_000725805_05784, GCA_000725805_06050, GCA_000725805_06280, GCA_000725805_06652, GCA_000725805_06653, GCA_000725805_06665, GCA_000725805_07659, GCA_000725805_07804
Mixed, incl. IMP dehydrogenase activity, and Purine nucleobase salvage: GCA_000725805_00190, GCA_000725805_00370, GCA_000725805_01263, GCA_000725805_04816, GCA_000725805_04911, GCA_000725805_05369, GCA_000725805_05784, GCA_000725805_06050, GCA_000725805_06280, GCA_000725805_06652, GCA_000725805_06653, GCA_000725805_06665, GCA_000725805_07659, GCA_000725805_07804
IMP dehydrogenase activity, and GMP biosynthesis: GCA_000725805_06050, GCA_000725805_06280, GCA_000725805_06652, GCA_000725805_06653, GCA_000725805_06665
Mixed, incl. Purine nucleobase salvage, and 5-nucleotidase, C-terminal domain: GCA_000725805_00190, GCA_000725805_00370, GCA_000725805_04816, GCA_000725805_04911, GCA_000725805_05784, GCA_000725805_07659, GCA_000725805_07804
Deoxyribonucleoside monophosphate metabolic process, and Ribonucleoside-diphosphate reductase activity: GCA_000725805_00934, GCA_000725805_01672, GCA_000725805_03072, GCA_000725805_04026, GCA_000725805_04027, GCA_000725805_04074, GCA_000725805_04115, GCA_000725805_04141, GCA_000725805_04142, GCA_000725805_05424, GCA_000725805_05891, GCA_000725805_05949, GCA_000725805_05950, GCA_000725805_06451, GCA_000725805_07164
dCTP deaminase activity, and CTP synthase activity: GCA_000725805_03072, GCA_000725805_04141, GCA_000725805_04142, GCA_000725805_05891, GCA_000725805_06451
Ribonucleoside-diphosphate reductase activity, and Adenylate kinase activity: GCA_000725805_00934, GCA_000725805_04027, GCA_000725805_05949, GCA_000725805_05950, GCA_000725805_07164
Mixed, incl. Zincin-like metallopeptidase, and Purine phosphoribosyltransferase activity: GCA_000725805_01628, GCA_000725805_01629, GCA_000725805_01630, GCA_000725805_01631, GCA_000725805_01634, GCA_000725805_03935
Acyl carrier activity, and AMP-binding enzyme: GCA_000725805_04767, GCA_000725805_04768, GCA_000725805_04769, GCA_000725805_04770, GCA_000725805_04771, GCA_000725805_04772
Mixed, incl. dGTP metabolic process, and Tetratricopeptide repeat: GCA_000725805_01969, GCA_000725805_01971, GCA_000725805_01972, GCA_000725805_01974, GCA_000725805_01975
Mixed, incl. Riboflavin metabolic process, and Folate biosynthesis: GCA_000725805_00674, GCA_000725805_01621, GCA_000725805_01623, GCA_000725805_01624, GCA_000725805_01626, GCA_000725805_03731, GCA_000725805_03732, GCA_000725805_03733, GCA_000725805_03735, GCA_000725805_03736, GCA_000725805_03737, GCA_000725805_03738, GCA_000725805_03739, GCA_000725805_03760, GCA_000725805_04813, GCA_000725805_06018, GCA_000725805_06019, GCA_000725805_06020, GCA_000725805_06023, GCA_000725805_06024, GCA_000725805_06025, GCA_000725805_06026, GCA_000725805_06027, GCA_000725805_06453, GCA_000725805_06717, GCA_000725805_06895, GCA_000725805_06944
Riboflavin metabolic process, and Folate biosynthesis: GCA_000725805_00674, GCA_000725805_01621, GCA_000725805_01623, GCA_000725805_01624, GCA_000725805_01626, GCA_000725805_03738, GCA_000725805_03739, GCA_000725805_03760, GCA_000725805_04813, GCA_000725805_06023, GCA_000725805_06024, GCA_000725805_06026, GCA_000725805_06027, GCA_000725805_06453, GCA_000725805_06717, GCA_000725805_06895, GCA_000725805_06944
Riboflavin biosynthesis: GCA_000725805_03738, GCA_000725805_03739, GCA_000725805_06023, GCA_000725805_06024, GCA_000725805_06026, GCA_000725805_06027
Folate biosynthesis, and Diol metabolic process: GCA_000725805_01621, GCA_000725805_01623, GCA_000725805_01624, GCA_000725805_01626, GCA_000725805_06895
Mixed, incl. Taurine catabolism dioxygenase TauD, TfdA family, and malonyl-CoA metabolic process: GCA_000725805_03731, GCA_000725805_03732, GCA_000725805_03733, GCA_000725805_03735, GCA_000725805_03736, GCA_000725805_03737
Mixed, incl. Pyridine nucleotide biosynthetic process, and Steroid dehydrogenase activity, acting on the CH-CH group of donors: GCA_000725805_00374, GCA_000725805_00462, GCA_000725805_01278, GCA_000725805_01280, GCA_000725805_01281, GCA_000725805_01514, GCA_000725805_01515, GCA_000725805_01601, GCA_000725805_01602, GCA_000725805_04043, GCA_000725805_04242, GCA_000725805_05881, GCA_000725805_05995, GCA_000725805_05996, GCA_000725805_05999, GCA_000725805_06000, GCA_000725805_06108, GCA_000725805_06164, GCA_000725805_06424, GCA_000725805_06807, GCA_000725805_06808, GCA_000725805_06809, GCA_000725805_06811, GCA_000725805_06813, GCA_000725805_06814, GCA_000725805_07567
Mixed, incl. Pyridine nucleotide biosynthetic process, and Steroid dehydrogenase activity, acting on the CH-CH group of donors: GCA_000725805_00374, GCA_000725805_00462, GCA_000725805_01278, GCA_000725805_01280, GCA_000725805_01281, GCA_000725805_01514, GCA_000725805_01515, GCA_000725805_01601, GCA_000725805_01602, GCA_000725805_04043, GCA_000725805_04242, GCA_000725805_05881, GCA_000725805_05995, GCA_000725805_05996, GCA_000725805_05999, GCA_000725805_06000, GCA_000725805_06108, GCA_000725805_06164, GCA_000725805_06424, GCA_000725805_07567
Pyridine nucleotide biosynthetic process, and Steroid dehydrogenase activity, acting on the CH-CH group of donors: GCA_000725805_00374, GCA_000725805_00462, GCA_000725805_01278, GCA_000725805_01280, GCA_000725805_01281, GCA_000725805_01515, GCA_000725805_01601, GCA_000725805_01602, GCA_000725805_04043, GCA_000725805_05881, GCA_000725805_06164, GCA_000725805_06424
NAD biosynthetic process: GCA_000725805_00462, GCA_000725805_01515, GCA_000725805_05881, GCA_000725805_06164, GCA_000725805_06424
Mixed, incl. Nucleotidase activity, and NADP catabolic process: GCA_000725805_05995, GCA_000725805_05996, GCA_000725805_05999, GCA_000725805_06000, GCA_000725805_06108
Mixed, incl. Methylthiotransferase activity, and Pyridine nucleotide biosynthetic process: GCA_000725805_06807, GCA_000725805_06808, GCA_000725805_06809, GCA_000725805_06811, GCA_000725805_06813, GCA_000725805_06814
Mostly uncharacterized, incl. Chromosome partition, and AAA domain: GCA_000725805_05537, GCA_000725805_05870, GCA_000725805_05872, GCA_000725805_05874, GCA_000725805_05875, GCA_000725805_05876, GCA_000725805_05877, GCA_000725805_05878, GCA_000725805_05879, GCA_000725805_05880, GCA_000725805_05882, GCA_000725805_05883, GCA_000725805_05884, GCA_000725805_05885, GCA_000725805_05886, GCA_000725805_05887, GCA_000725805_05895, GCA_000725805_05896, GCA_000725805_05897, GCA_000725805_05898, GCA_000725805_05899, GCA_000725805_05900, GCA_000725805_05904, GCA_000725805_05905, GCA_000725805_05906, GCA_000725805_05907
Mixed, incl. Chromosome partition, and Nucleoside transport: GCA_000725805_05537, GCA_000725805_05870, GCA_000725805_05872, GCA_000725805_05878, GCA_000725805_05879, GCA_000725805_05880, GCA_000725805_05882, GCA_000725805_05883, GCA_000725805_05884, GCA_000725805_05885, GCA_000725805_05886, GCA_000725805_05887
Mixed, incl. Nucleoside transport, and AAA domain: GCA_000725805_05878, GCA_000725805_05879, GCA_000725805_05880, GCA_000725805_05882, GCA_000725805_05886, GCA_000725805_05887
Mixed, incl. Chromosome partition, and Sister chromatid cohesion: GCA_000725805_05537, GCA_000725805_05870, GCA_000725805_05872, GCA_000725805_05883, GCA_000725805_05884, GCA_000725805_05885
Acid phosphatase homologues, and Cytochrome P450: GCA_000725805_00038, GCA_000725805_00606, GCA_000725805_00907, GCA_000725805_01113, GCA_000725805_02742, GCA_000725805_03668, GCA_000725805_03770, GCA_000725805_03805, GCA_000725805_04456, GCA_000725805_04756, GCA_000725805_04763, GCA_000725805_05364, GCA_000725805_05367, GCA_000725805_07003, GCA_000725805_07074, GCA_000725805_07104, GCA_000725805_07122
Mixed, incl. Response to radiation, and Haloacid dehalogenase-like hydrolase: GCA_000725805_05895, GCA_000725805_05896, GCA_000725805_05897, GCA_000725805_05898, GCA_000725805_05899, GCA_000725805_05900, GCA_000725805_05904, GCA_000725805_05905, GCA_000725805_05906, GCA_000725805_05907
Mixed, incl. Response to radiation, and S4 RNA-binding domain: GCA_000725805_05896, GCA_000725805_05897, GCA_000725805_05898, GCA_000725805_05899, GCA_000725805_05900
Acid phosphatase homologues, and Cytochrome P450: GCA_000725805_00606, GCA_000725805_02742, GCA_000725805_03668, GCA_000725805_03770, GCA_000725805_03805, GCA_000725805_04456, GCA_000725805_04763, GCA_000725805_05364, GCA_000725805_07074, GCA_000725805_07104, GCA_000725805_07122
Aminoglycan biosynthetic process, and Peptidoglycan glycosyltransferase activity: GCA_000725805_00079, GCA_000725805_00278, GCA_000725805_00288, GCA_000725805_00289, GCA_000725805_00290, GCA_000725805_00291, GCA_000725805_00292, GCA_000725805_00293, GCA_000725805_00294, GCA_000725805_00295, GCA_000725805_00296, GCA_000725805_00297, GCA_000725805_00298, GCA_000725805_00299, GCA_000725805_00300, GCA_000725805_00301, GCA_000725805_00302, GCA_000725805_00789, GCA_000725805_01256, GCA_000725805_01322, GCA_000725805_01450, GCA_000725805_01632, GCA_000725805_01641, GCA_000725805_01709, GCA_000725805_01808, GCA_000725805_02108, GCA_000725805_02283, GCA_000725805_02400, GCA_000725805_02822, GCA_000725805_02893, GCA_000725805_03211, GCA_000725805_03214, GCA_000725805_03215, GCA_000725805_03263, GCA_000725805_03437, GCA_000725805_03642, GCA_000725805_03643, GCA_000725805_03701, GCA_000725805_03885, GCA_000725805_03886, GCA_000725805_04895, GCA_000725805_04975, GCA_000725805_05557, GCA_000725805_05651, GCA_000725805_05861, GCA_000725805_05888, GCA_000725805_06639, GCA_000725805_06946, GCA_000725805_07184, GCA_000725805_07369, GCA_000725805_07529, GCA_000725805_07661, GCA_000725805_07768
Regulation of cell shape, and Reproductive process: GCA_000725805_00079, GCA_000725805_00278, GCA_000725805_00289, GCA_000725805_00290, GCA_000725805_00291, GCA_000725805_00292, GCA_000725805_00293, GCA_000725805_00294, GCA_000725805_00295, GCA_000725805_00296, GCA_000725805_00297, GCA_000725805_00298, GCA_000725805_00299, GCA_000725805_00300, GCA_000725805_00301, GCA_000725805_00302, GCA_000725805_00789, GCA_000725805_01322, GCA_000725805_01450, GCA_000725805_01641, GCA_000725805_02283, GCA_000725805_03211, GCA_000725805_03214, GCA_000725805_03215, GCA_000725805_03642, GCA_000725805_03643, GCA_000725805_03885, GCA_000725805_03886, GCA_000725805_05557, GCA_000725805_05861, GCA_000725805_06639, GCA_000725805_06946, GCA_000725805_07661
Regulation of cell shape: GCA_000725805_00079, GCA_000725805_00278, GCA_000725805_00294, GCA_000725805_00295, GCA_000725805_00296, GCA_000725805_00297, GCA_000725805_00298, GCA_000725805_00299, GCA_000725805_00300, GCA_000725805_00301, GCA_000725805_00302, GCA_000725805_00789, GCA_000725805_01322, GCA_000725805_01450, GCA_000725805_01641, GCA_000725805_02283, GCA_000725805_03211, GCA_000725805_03214, GCA_000725805_03215, GCA_000725805_03642, GCA_000725805_03643, GCA_000725805_03885, GCA_000725805_03886, GCA_000725805_05557, GCA_000725805_06639, GCA_000725805_06946, GCA_000725805_07661
Cell shape: GCA_000725805_00278, GCA_000725805_00295, GCA_000725805_00296, GCA_000725805_00297, GCA_000725805_00298, GCA_000725805_00299, GCA_000725805_00300, GCA_000725805_01322, GCA_000725805_01450, GCA_000725805_02283, GCA_000725805_03885, GCA_000725805_03886, GCA_000725805_05557, GCA_000725805_06946, GCA_000725805_07661
Cell shape: GCA_000725805_00295, GCA_000725805_00296, GCA_000725805_00297, GCA_000725805_00298, GCA_000725805_00299, GCA_000725805_00300, GCA_000725805_01450, GCA_000725805_02283, GCA_000725805_05557, GCA_000725805_06946
Mur ligase family, glutamate ligase domain, and Glycosyl transferase family 4: GCA_000725805_00295, GCA_000725805_00297, GCA_000725805_00298, GCA_000725805_00299, GCA_000725805_00300
Acid phosphatase homologues, and Steroid degradation: GCA_000725805_00606, GCA_000725805_03805, GCA_000725805_04456, GCA_000725805_05364, GCA_000725805_07122
